RNA biosynthesis > transcriptional regulation > transcriptional repression > transcriptional co-repressor (ECAP)
Oropetium thomaeum, MapMan bin assignment (PLAZA 5.0)

Identifier: 15.5.51.2
Parent bin: RNA biosynthesis > transcriptional regulation > transcriptional repression

Genes assigned to this bin (2):
- Ot_Chr3_g12555
- Ot_Chr2_g17697
